# Circadian rhythm - fly - Budorcas taxicolor (takin)
KEGG pathway btax04711
Organism: Budorcas taxicolor (takin) (Eukaryotes > Animals > Mammals > Artiodactyla)
Derived from the reference map by orthology, which does not show that the pathway is active here.
Class: Organismal Systems > Environmental adaptation

Circadian rhythm is an internal biological clock, which enables to sustain an approximately 24-hour rhythm in the absence of environmental cues. In the fruit fly Drosophila melanogaster, seven genes that contribute to the central clock function are known: period (per), timeless (tim), Clock (Clk), cycle (cyc), vrille (vri), double-time (dbt), and shaggy (sgg). The core of the circadian clock consists of molecular feedback loops where per and tim gene products (PER and TIM proteins) eventually turn off their own transcription. The CLK/CYC heterodimer activates transcription of per and tim genes, while the PER and TIM repressor proteins accumulate in the cytoplasm. After nuclear entry of PER and TIM, transcription is inhibited by direct binding of the PER/TIM heterodimer to the CLK/CYC heterodimer. This shutoff lasts until the PER and TIM proteins are degraded allowing a new round of transcription to occur.

Interactions and regulation (reference wiring, genes placed by orthology):
- Key: -> activation, -| inhibition, => induced expression, =| repressed expression, --- binding, -+- dissociation, ..> indirect effect, -/- lost interaction, ... state change.
- CSNK1E phosphorylates PER2
- PER2 -> the complex of CSNK1E + PER2
- the complex of CSNK1E + PER2 ... the complex of CSNK1E + PER2
- the complex of CSNK1E + PER2 ... the complex of CSNK1E + PER2
- the complex of CSNK1E + PER2 -| the complex of BMAL1 + CLOCK
- the complex of BMAL1 + CLOCK => PER2; HLF
- HLF => CLOCK; BMAL1
- the complex of LSM12 + ATXN2L/ATXN2 -> PER2 (indirect effect)

Genes:
- CLOCK (128049703): circadian locomoter output cycles protein kaput [K02223; EC 2.3.1.48]
- BMAL1 (128060916): aryl hydrocarbon receptor nuclear translocator-like protein 1 [K02296]
- PER2 (128044387): period circadian protein 2 [K02633]
- GSK3B (128043889): glycogen synthase kinase-3 beta isoform X1 [K03083; EC 2.7.11.26]
- CSNK1E (128048902): casein kinase I isoform X1 [K08960; EC 2.7.11.1]
- HLF (128064579): hepatic leukemia factor [K09057]
- ATXN2L (128043151): ataxin-2-like protein isoform X1 [K23625]
- ATXN2 (128062056): ataxin-2 isoform X1 [K23625]
- LSM12 (128065307): protein LSM12 [K23643]
